AMP biosynthesis via salvage pathway in Hansschlegelia beijingensis

Class: Purine metabolism. Proteins placed by automatic annotation (unreviewed entries).

Sub-pathway: AMP from ADP
Step 1 of 1: adenylate kinase (EC 2.7.4.3). Genes: adk (GGR24_000681, A0A7W6GEH6)
  AMP + ATP = 2 ADP [RHEA:12973]
